Glutathione metabolism in Rosellinia necatrix

Class: Sulfur metabolism. Proteins placed by automatic annotation (unreviewed entries).

Member: glutathione gamma-glutamate hydrolase (EC 3.4.19.13); gamma-glutamyltransferase (EC 2.3.2.2). Genes: SAMD00023353_7700420 (A0A1S8AAT5)
  an S-substituted glutathione + H2O = an S-substituted L-cysteinylglycine + L-glutamate [RHEA:59468]
  an N-terminal (5-L-glutamyl)-[peptide] + an alpha-amino acid = 5-L-glutamyl amino acid + an N-terminal L-alpha-aminoacyl-[peptide] [RHEA:23904]
  glutathione + H2O = L-cysteinylglycine + L-glutamate [RHEA:28807]
Member: glutathione gamma-glutamate hydrolase (EC 3.4.19.13); gamma-glutamyltransferase (EC 2.3.2.2). Genes: SAMD00023353_3300330 (A0A1W2TK90)
  an S-substituted glutathione + H2O = an S-substituted L-cysteinylglycine + L-glutamate [RHEA:59468]
  glutathione + H2O = L-cysteinylglycine + L-glutamate [RHEA:28807]
  an N-terminal (5-L-glutamyl)-[peptide] + an alpha-amino acid = 5-L-glutamyl amino acid + an N-terminal L-alpha-aminoacyl-[peptide] [RHEA:23904]
